# Wnt signaling pathway - Carassius auratus (goldfish)
KEGG pathway caua04310
Organism: Carassius auratus (goldfish) (Eukaryotes > Animals > Fishes > Cypriniformes)
Derived from the reference map by orthology, which does not show that the pathway is active here.
Class: Environmental Information Processing > Signal transduction

Interactions and regulation (reference wiring, genes placed by orthology)
- rspo3 is linked to lgr4/113051554 [LGR4] (relation type not given).
- rspo3 inhibits rnf43/113069924 [RNF43]/113087072 [RNF43] and znrf3/113048756 [ZNRF3].
- znrf3/113048756 [ZNRF3] inhibits fzd2 group (fzd2, fzd3b, fzd6, 113078181 [FZD2], 113060916 [FZD3], 113062858 [FZD3], 113049828 [FZD9_10]).
- fzd2 group acts indirectly on 113052227 [DVL] group (113052227 [DVL], 113065625 [DVL], 113105618 [DVL], 113111189 [DVL], 113118650 [DVL]).
- 113052227 [DVL] group inhibits gsk3bb group (gsk3bb, gsk3ba, 113044064 [GSK3B], 113044747 [GSK3B], 113053287 [GSK3B]).
- 113052227 [DVL] group binds csnk2a2b group (csnk2a2b, csnk2a4, csnk2a2a, csnk2b, 113043054 [CSNK2A], 113051816 [CSNK2A], 113062185 [CSNK2A], 113062392 [CSNK2A], 113066802 [CSNK2A], 113081694 [CSNK2A], 113097557 [CSNK2A], 113099604 [CSNK2A], 113116080 [CSNK2A], 113119944 [CSNK2A], 113090784 [CSNK2B]).
- gsk3bb group binds 113059571 [FRAT2]/113074045 [FRAT2].
- gsk3bb group inhibits 113060111 [CTNNB1] by phosphorylation.
- 113059571 [FRAT2]/113074045 [FRAT2] binds 113052227 [DVL] group.
- 113060111 [CTNNB1] activates tcf7 group (tcf7, tcf7l2, 113063835 [TCF7], 113044058 [LEF1], 113044954 [LEF1]).
- tcf7 group induces expression of myca group (myca, 113045698 [MYC], 113045699 [MYC], 113066038 [MYC], 113078257 [MYC], 113118297 [MYC]), june group (june, 113063047 [JUN], 113069861 [JUN], 113121148 [JUN]), ccnd1 group (ccnd1, 113051788 [CCND1], 113041650 [CCND2], 113043081 [CCND2], 113043120 [CCND2], 113047643 [CCND2], 113048536 [CCND2], 113059945 [CCND2], 113066870 [CCND2], 113039356 [CCND3], 113039357 [CCND3]) and 113040339 [NR1C2].
- rnf43/113069924 [RNF43]/113087072 [RNF43] inhibits fzd2 group.
- porcn group (porcn, 113073436 [PORCN], 113076434 [PORCN], 113102075 [PORCN]) activates wnt2ba group (wnt2ba, wnt2, wnt3a, wnt4, wnt4b, wnt5a, wnt6a, wnt6b, wnt7ba, wnt7ab, wnt7aa, wnt8b, wnt8-2, wnt9a, wnt10b, wnt10a, wnt11f2, wnt11, wnt1, 113050295 [WNT2], 113072082 [WNT2], 113098075 [WNT2], 113107541 [WNT2], 113107759 [WNT2], 113056084 [WNT3], 113095726 [WNT3], 113111864 [WNT3], 113055467 [WNT4], 113055514 [WNT4], 113048276 [WNT5], 113058881 [WNT5], 113053582 [WNT6], 113041001 [WNT7], 113063271 [WNT7], 113066605 [WNT7], 113074402 [WNT7], 113075324 [WNT7], 113095904 [WNT7], 113098801 [WNT7], 113057710 [WNT8], 113058140 [WNT8], 113096515 [WNT8], 113096519 [WNT8], 113112649 [WNT8], 113113904 [WNT8], 113046960 [WNT9], 113075607 [WNT9], 113095724 [WNT9], 113097180 [WNT9], 113053583 [WNT10], 113049554 [WNT11], 113054401 [WNT11], 113072806 [WNT11], 113048051 [WNT16], 113048608 [WNT16], 113058146 [WNT16], 113069032 [WNT16], 113065489 [WNT1]).
- wnt2ba group activates fzd2 group and 113066833 [LRP5_6]/113080959 [LRP5_6].
- 113066833 [LRP5_6]/113080959 [LRP5_6] binds fzd2 group.
- 113044739 [CER1] inhibits wnt2ba group.
- notum1a group (notum1a, notum2, notum1b, 113052927 [NOTUM]) inhibits wnt2ba group.
- sfrp1a group (sfrp1a, frzb, 113091320 [SFRP1], 113109784 [SFRP1], 113044149 [SFRP2], 113058833 [SFRP2], 113099882 [SFRP2], 113107958 [SFRP2], 113052876 [FRZB]) inhibits wnt2ba group and fzd2 group.
- prkacbb group (prkacbb, prkacb, 113039766 [PKA], 113051365 [PKA], 113053706 [PKA], 113067676 [PKA], 113069366 [PKA], 113097097 [PKA]) inhibits gsk3bb group.
- prkacbb group phosphorylates 113060111 [CTNNB1].
- 113078526 [CSNK1A]/113114136 [CSNK1A] binds axin2/113053305 [AXIN2] and 113060111 [CTNNB1].
- axin2/113053305 [AXIN2] binds csnk1e/113056037 [CSNK1E], 113052227 [DVL] group, gsk3bb group, apc2 group (apc2, apc, 113054750 [APC], 113069376 [APC]) and 113060111 [CTNNB1].
- apc2 group binds 113060111 [CTNNB1] and 113052227 [DVL] group.
- 113055866 [LZTS2] inhibits 113060111 [CTNNB1].
- 113062779 [MAP3K7]/113121010 [MAP3K7] phosphorylates nlk1 group (nlk1, 113053495 [NLK], 113058569 [NLK], 113075408 [NLK], 113114806 [NLK]).
- nlk1 group inhibits tcf7 group by phosphorylation.
- 113044991 [CHD8]/113119839 [CHD8] inhibits 113060111 [CTNNB1].
- 113050417 [RUVBL1]/113095121 [RUVBL1] binds tcf7 group and 113060111 [CTNNB1].
- smad10a group (smad10a, smad4b, 113054765 [SMAD4], 113059136 [SMAD4], 113097398 [SMAD4], 113110084 [SMAD4], 113110142 [SMAD4], 113116616 [SMAD4], 113119205 [SMAD4]) activates tcf7 group.
- crebbpa group (crebbpa, ep300b, ep300a, 113047153 [EP300], 113048313 [EP300], 113054012 [EP300], 113056052 [EP300], 113065060 [EP300], 113067358 [EP300], 113067596 [EP300], 113067622 [EP300], 113067627 [EP300], 113096148 [EP300]) binds tcf7 group.
- 113070407 [DKK1_2_4] inhibits 113066833 [LRP5_6]/113080959 [LRP5_6].
- 113056109 [BAMBI] activates 113066833 [LRP5_6]/113080959 [LRP5_6] and fzd2 group by binding.
- 113056109 [BAMBI] activates 113052227 [DVL] group.
- apcdd1l/113050271 [APCDD1]/113112110 [APCDD1] inhibits wnt2ba group and 113066833 [LRP5_6]/113080959 [LRP5_6].
- nkd1 group (nkd1, nkd2b, 113051417 [NKD], 113059357 [NKD], 113059385 [NKD], 113119279 [NKD]) activates 113052227 [DVL] group.
- nkd1 group inhibits 113052227 [DVL] group.
- 113052227 [DVL] group acts indirectly on rac1b group (rac1b, rac1a, rac3b, 113050659 [RAC1], 113053272 [RAC1], 113111917 [RAC1], 113042869 [RAC2], 113047007 [RAC2], 113042680 [RAC3], 113098972 [RAC3], 113102919 [RAC3], 113112072 [RAC3]).
- 113052227 [DVL] group binds 113105570 [VANGL]/113109334 [VANGL] and 113055258 [PRICKLE]/113084029 [PRICKLE].
- 113055258 [PRICKLE]/113084029 [PRICKLE] binds 113105570 [VANGL]/113109334 [VANGL].
- rac1b group activates mapk8b group (mapk8b, mapk8a, mapk10, 113038415 [JNK], 113038881 [JNK], 113064006 [JNK], 113112062 [JNK], 113112557 [JNK]).
- 113050821 [SENP2]/113092903 [SENP2] inhibits 113052227 [DVL] group.
- tp53/113091288 [TP53]/113098897 [TP53] acts indirectly on siah1/113061472 [SIAH1].
- siah1/113061472 [SIAH1] binds 113119143 [CACYBP] and 113060111 [CTNNB1].
- 113119143 [CACYBP] binds skp1/113063834 [SKP1].
- skp1/113063834 [SKP1] binds tbl1xr1b group (tbl1xr1b, tbl1x, 113046014 [TBL1], 113055009 [TBL1], 113111008 [TBL1]).
- tbl1xr1b group binds apc2 group.
- tbl1xr1b group ubiquitinates 113060111 [CTNNB1].
- apc2 group binds skp1/113063834 [SKP1].
- 113054240 [FBXW1_11] group (113054240 [FBXW1_11], 113069547 [FBXW1_11], 113109765 [FBXW1_11], 113113643 [FBXW1_11]) ubiquitinates 113060111 [CTNNB1].
- 113054240 [FBXW1_11] group binds skp1/113063834 [SKP1].
- skp1/113063834 [SKP1] binds cul1b group (cul1b, cul1a, 113045352 [CUL1], 113066021 [CUL1], 113079947 [CUL1]).
- cul1b group binds rbx1/113047604 [RBX1].
- 113054736 [CCAR2]/113102525 [CCAR2] inhibits 113056620 [SIRT1]/113080433 [SIRT1]/113112328 [SIRT1].
- 113056620 [SIRT1]/113080433 [SIRT1]/113112328 [SIRT1] inhibits 113060111 [CTNNB1].
- sox17 inhibits tcf7 group.
- ctbp2l group (ctbp2l, ctbp1, ctbp2a, 113060894 [CTBP], 113060909 [CTBP], 113069571 [CTBP], 113069583 [CTBP], 113111443 [CTBP], 113113667 [CTBP]) inhibits tcf7 group.
- tle3b group (tle3b, tle3a, 113040027 [GRO], 113040029 [GRO], 113065002 [GRO], 113065003 [GRO], 113076047 [GRO], 113079269 [GRO]) inhibits tcf7 group.
- rhoac group (rhoac, 113050288 [RHOA], 113072081 [RHOA], 113076614 [RHOA], 113083306 [RHOA], 113093569 [RHOA], 113093934 [RHOA], 113094044 [RHOA], 113097730 [RHOA], 113105125 [RHOA], 113107137 [RHOA], 113107264 [RHOA], 113107545 [RHOA], 113107577 [RHOA]) acts indirectly on mapk8b group.
- rhoac group dissociates from daam2 group (daam2, daam1a, 113063325 [DAAM], 113120993 [DAAM]).
- rhoac group activates rock2b group (rock2b, 113056916 [ROCK2], 113062980 [ROCK2], 113112582 [ROCK2]).
- daam2 group binds 113052227 [DVL] group.
- wnt11f2 group (wnt11f2, wnt11, 113049554 [WNT11], 113054401 [WNT11], 113072806 [WNT11]) activates fzd2 group.
- fzd2 group binds 113057955 [GPC4]/113114150 [GPC4], ror1 group (ror1, 113050560 [ROR1], 113053999 [ROR2], 113076043 [ROR2]) and ryk/113050626 [RYK].
- invs binds 113052227 [DVL] group.
- wnt5a/113048276 [WNT5]/113058881 [WNT5] activates fzd2 group.
- fzd2 group acts indirectly on plcb3 group (plcb3, 113068500 [PLCB], 113068501 [PLCB], 113068549 [PLCB], 113068550 [PLCB], 113079052 [PLCB], 113083303 [PLCB], 113087941 [PLCB], 113094095 [PLCB], 113117759 [PLCB]).
- plcb3 group is linked to camk2d2 group (camk2d2, camk2g2, camk2d1, camk2b2, 113038291 [CAMK2], 113048876 [CAMK2], 113048934 [CAMK2], 113051302 [CAMK2], 113054639 [CAMK2], 113054696 [CAMK2], 113056007 [CAMK2], 113063851 [CAMK2], 113068998 [CAMK2], 113074893 [CAMK2], 113075261 [CAMK2], 113098767 [CAMK2], 113105940 [CAMK2], 113110225 [CAMK2], 113112165 [CAMK2], 113112733 [CAMK2]), ppp3cca group (ppp3cca, ppp3r1a, 113038475 [PPP3C], 113049916 [PPP3C], 113054264 [PPP3C], 113057688 [PPP3C], 113064066 [PPP3C], 113076543 [PPP3C], 113109787 [PPP3C], 113113737 [PPP3C], 113043992 [PPP3R], 113044093 [PPP3R], 113048743 [PPP3R], 113057414 [PPP3R]) and prkcaa group (prkcaa, prkcg, 113047101 [PRKCA], 113049910 [PRKCA], 113053289 [PRKCA], 113044532 [PRKCB], 113044866 [PRKCB], 113047295 [PRKCB], 113070457 [PRKCB], 113079629 [PRKCB], 113093357 [PRKCB], 113059935 [PRKCG]) via Calcium cation.
- ppp3cca group dephosphorylates nfatc4 group (nfatc4, 113057428 [NFATC1], 113120110 [NFATC1], 113041273 [NFATC2], 113050155 [NFATC2], 113065408 [NFATC2], 113065879 [NFATC2], 113104667 [NFATC2], 113043635 [NFATC3], 113051488 [NFATC3], 113067263 [NFATC3], 113106033 [NFATC3], 113119644 [NFATC4]).

Genes
- 113073436: protein-serine O-palmitoleoyltransferase porcupine-like [K00181; EC 2.3.1.250]
- 113076434: protein-serine O-palmitoleoyltransferase porcupine-like [K00181; EC 2.3.1.250]
- 113102075: protein-serine O-palmitoleoyltransferase porcupine-like [K00181; EC 2.3.1.250]
- porcn (113107221): protein-serine O-palmitoleoyltransferase porcupine-like [K00181; EC 2.3.1.250]
- 113050295: protein Wnt-2b-A-like [K00182]
- 113072082: protein Wnt-2b-A-like [K00182]
- 113098075: protein Wnt-2 [K00182]
- wnt2ba (113105129): protein Wnt-2b-like [K00182]
- 113107541: protein Wnt-2b-A-like isoform X1 [K00182]
- 113107759: protein Wnt-2b-A [K00182]
- wnt2 (113118388): protein Wnt-2-like [K00182]
- wnt3a (113046107): protein Wnt-3a [K00312]
- 113056084: proto-oncogene Wnt-3-like [K00312]
- 113095726: protein Wnt-3a-like [K00312]
- 113111864: proto-oncogene Wnt-3 [K00312]
- 113055467: protein Wnt-4a-like [K00408]
- 113055514: protein Wnt-4a-like [K00408]
- wnt4 (113110862): protein Wnt-4a isoform X1 [K00408]
- wnt4b (113116066): protein Wnt-4-like isoform X1 [K00408]
- 113048276: protein Wnt-5b-like isoform X1 [K00444]
- 113058881: protein Wnt-5b isoform X1 [K00444]
- wnt5a (113107860): protein Wnt-5a-like [K00444]
- 113053582: protein Wnt-6-like [K00445]
- wnt6a (113093768): protein Wnt-6-like [K00445]
- wnt6b (113108755): protein Wnt-6-like [K00445]
- 113041001: protein Wnt-7a-like [K00572]
- wnt7ba (113048127): protein Wnt-7b-like [K00572]
- 113063271: protein Wnt-7b-like [K00572]
- 113066605: protein Wnt-7b-like isoform X1 [K00572]
- wnt7ab (113068681): protein Wnt-7a-like [K00572]
- 113074402: protein Wnt-7b isoform X1 [K00572]
- 113075324: protein Wnt-7b-like [K00572]
- 113095904: protein Wnt-7a-like [K00572]
- 113098801: protein Wnt-7b-like [K00572]
- wnt7aa (113111110): protein Wnt-7a [K00572]
- 113057710: protein Wnt-8a isoform X1 [K00714]
- 113058140: protein Wnt-8a-like isoform X1 [K00714]
- wnt8b (113096117): protein Wnt-8b [K00714]
- 113096515: protein Wnt-8b-like [K00714]
- 113096519: protein Wnt-8b-like [K00714]
- 113112649: protein Wnt-8b-like [K00714]
- 113113904: protein Wnt-8a-like [K00714]
- wnt8-2 (113113905): protein Wnt-8a-like [K00714]
- wnt9a (113046106): protein Wnt-9a-like [K01064]
- 113046960: protein Wnt-9b-like [K01064]
- 113075607: protein Wnt-9b-like [K01064]
- 113095724: protein Wnt-9a-like [K01064]
- 113097180: protein Wnt-9b-like [K01064]
- 113053583: protein Wnt-10a-like [K01357]
- wnt10b (113065488): protein Wnt-10b [K01357]
- wnt10b (113070545): protein Wnt-10b-like [K01357]
- wnt10a (113108753): protein Wnt-10a [K01357]
- 113049554: protein Wnt-11-like [K01384]
- 113054401: protein Wnt-11-like [K01384]
- 113072806: protein Wnt-11-like [K01384]
- wnt11f2 (113076387): protein Wnt-11 [K01384]
- wnt11 (113109918): protein Wnt-11-like [K01384]
- 113048051: protein Wnt-16-like isoform X1 [K01558]
- 113048608: protein Wnt-16-like [K01558]
- 113058146: protein Wnt-16-like [K01558]
- 113069032: protein Wnt-16-like [K01558]
- 113044739: cerberus-like [K01645]
- 113054750: adenomatous polyposis coli protein-like isoform X1 [K02085]
- apc2 (113054987): adenomatous polyposis coli protein 2 [K02085]
- 113069376: adenomatous polyposis coli protein 2-like [K02085]
- apc (113110076): adenomatous polyposis coli protein-like isoform X1 [K02085]
- 113060111: catenin beta-1-like [K02105]
- 113070407: dickkopf-related protein 1-like [K02165]
- sfrp1a (113049434): secreted frizzled-related protein 1-like [K02166]
- 113091320: secreted frizzled-related protein 1-like [K02166]
- 113109784: secreted frizzled-related protein 1-like [K02166]
- 113044149: secreted frizzled-related protein 2-like [K02176]
- 113058833: secreted frizzled-related protein 2-like isoform X1 [K02176]
- 113099882: secreted frizzled-related protein 2-like [K02176]
- 113107958: secreted frizzled-related protein 2-like [K02176]
- fzd2 (113046118): frizzled 2 [K02235]
- 113078181: frizzled 2 [K02235]
- 113060916: frizzled-3-like isoform X1 [K02329]
- 113062858: frizzled-3-like isoform X1 [K02329]
- fzd3b (113117695): frizzled-3-like [K02329]
- 113052227: segment polarity protein dishevelled homolog DVL-2-like [K02353]
- 113065625: segment polarity protein dishevelled homolog DVL-1-like [K02353]
- 113105618: segment polarity protein dishevelled homolog DVL-2-like [K02353]
- 113111189: segment polarity protein dishevelled homolog DVL-1-like [K02353]
- 113118650: segment polarity protein dishevelled homolog DVL-3-like [K02353]
- fzd6 (113059440): frizzled 6 [K02376]
- tcf7 (113038246): lymphoid enhancer-binding factor 1-like isoform X1 [K02620]
- 113063835: transcription factor 7-like 2 isoform X1 [K02620]
- 113047101: protein kinase C alpha type-like isoform X1 [K02677; EC 2.7.11.13]
- 113049910: protein kinase C alpha type isoform X1 [K02677; EC 2.7.11.13]
- 113053289: protein kinase C alpha type-like isoform X1 [K02677; EC 2.7.11.13]
- prkcaa (113097507): protein kinase C alpha type-like [K02677; EC 2.7.11.13]
- 113049828: frizzled-9 [K02842]
- 113066833: low-density lipoprotein receptor-related protein 5-like [K03068]
- 113080959: low-density lipoprotein receptor-related protein 6-like [K03068]
- gsk3bb (113043366): glycogen synthase kinase-3 beta-like [K03083; EC 2.7.11.26]
- 113044064: glycogen synthase kinase-3 beta-like [K03083; EC 2.7.11.26]
- 113044747: glycogen synthase kinase-3 beta-like [K03083; EC 2.7.11.26]
- 113053287: glycogen synthase kinase-3 beta-like isoform X1 [K03083; EC 2.7.11.26]
- gsk3ba (113108968): glycogen synthase kinase-3 beta isoform X1 [K03083; EC 2.7.11.26]
- skp1 (113038245): S-phase kinase-associated protein 1 [K03094]
- 113063834: S-phase kinase-associated protein 1 [K03094]
- 113059571: GSK-3-binding protein-like [K03096]
- 113074045: GSK-3-binding protein-like [K03096]
- 113043054: casein kinase II subunit alpha' [K03097; EC 2.7.11.1]
- csnk2a2b (113043727): casein kinase II subunit alpha'-like [K03097; EC 2.7.11.1]
- 113051816: casein kinase II subunit alpha'-like [K03097; EC 2.7.11.1]
- 113062185: casein kinase II subunit alpha-like [K03097; EC 2.7.11.1]
- 113062392: casein kinase II subunit alpha-like [K03097; EC 2.7.11.1]
- 113066802: casein kinase II subunit alpha'-like [K03097; EC 2.7.11.1]
- csnk2a4 (113069240): casein kinase II subunit alpha-like isoform X1 [K03097; EC 2.7.11.1]
- 113081694: casein kinase II subunit alpha isoform X1 [K03097; EC 2.7.11.1]
- 113097557: casein kinase II subunit alpha'-like [K03097; EC 2.7.11.1]
- 113099604: casein kinase II subunit alpha isoform X1 [K03097; EC 2.7.11.1]
- csnk2a2a (113106367): casein kinase II subunit alpha'-like isoform X1 [K03097; EC 2.7.11.1]
- 113116080: casein kinase II subunit alpha-like [K03097; EC 2.7.11.1]
- 113119944: casein kinase II subunit alpha-like [K03097; EC 2.7.11.1]
- 113090784: casein kinase II subunit beta [K03115]
- csnk2b (113119509): casein kinase II subunit beta [K03115]
- 113065489: protein Wnt-1-like [K03209]
- wnt1 (113070546): protein Wnt-1 [K03209]
- 113051417: protein naked cuticle homolog 1-like isoform X1 [K03213]
- 113059357: protein naked cuticle homolog 2-like [K03213]
- 113059385: protein naked cuticle homolog 2-like [K03213]
- nkd1 (113106059): protein naked cuticle homolog 1 isoform X1 [K03213]
- nkd2b (113115768): protein naked cuticle homolog 2 [K03213]
- 113119279: protein naked cuticle homolog 2-like isoform X1 [K03213]
- 113050821: sentrin-specific protease 2-like isoform X1 [K03345; EC 3.4.22.68]
- 113092903: sentrin-specific protease 2-like isoform X1 [K03345; EC 3.4.22.68]
- cul1b (113042267): cullin-1-like [K03347]
- 113045352: cullin-1-like [K03347]
- 113066021: cullin-1-like [K03347]
- 113079947: cullin-1-like [K03347]
- cul1a (113113200): cullin-1 [K03347]
- 113054240: F-box/WD repeat-containing protein 11 isoform X1 [K03362]
- 113069547: F-box/WD repeat-containing protein 11-like isoform X1 [K03362]
- 113109765: F-box/WD repeat-containing protein 11-like isoform X1 [K03362]
- 113113643: F-box/WD repeat-containing protein 11-like isoform X1 [K03362]
- rbx1 (113046818): E3 ubiquitin-protein ligase RBX1 [K03868; EC 2.3.2.32]
- 113047604: RING-box protein 1-like [K03868; EC 2.3.2.32]
- 113051554: leucine-rich repeat-containing G protein-coupled receptor 4 [K04309]
- lgr4 (113105972): leucine-rich repeat-containing G protein-coupled receptor 4 [K04309]
- 113039766: cAMP-dependent protein kinase catalytic subunit beta-like isoform X1 [K04345; EC 2.7.11.11]
- prkacbb (113046138): cAMP-dependent protein kinase catalytic subunit beta isoform X1 [K04345; EC 2.7.11.11]
- 113051365: cAMP-dependent protein kinase catalytic subunit alpha-like [K04345; EC 2.7.11.11]
- 113053706: cAMP-dependent protein kinase catalytic subunit alpha-like isoform X1 [K04345; EC 2.7.11.11]
- prkacb (113054947): cAMP-dependent protein kinase catalytic subunit beta [K04345; EC 2.7.11.11]
- 113067676: cAMP-dependent protein kinase catalytic subunit alpha isoform X1 [K04345; EC 2.7.11.11]
- 113069366: cAMP-dependent protein kinase catalytic subunit alpha-like [K04345; EC 2.7.11.11]
- 113097097: cAMP-dependent protein kinase catalytic subunit alpha-like isoform X1 [K04345; EC 2.7.11.11]
- 113038475: serine\/threonine-protein phosphatase 2B catalytic subunit alpha isoform-like isoform X1 [K04348; EC 3.1.3.16]
- 113049916: serine\/threonine-protein phosphatase 2B catalytic subunit alpha isoform-like isoform X1 [K04348; EC 3.1.3.16]
- 113054264: serine\/threonine-protein phosphatase 2B catalytic subunit gamma isoform-like isoform X1 [K04348; EC 3.1.3.16]
- 113057688: serine\/threonine-protein phosphatase 2B catalytic subunit alpha isoform-like isoform X1 [K04348; EC 3.1.3.16]
- 113064066: serine\/threonine-protein phosphatase 2B catalytic subunit alpha isoform-like isoform X1 [K04348; EC 3.1.3.16]
- ppp3cca (113069972): serine\/threonine-protein phosphatase 2B catalytic subunit gamma isoform-like isoform X1 [K04348; EC 3.1.3.16]
- 113076543: serine\/threonine-protein phosphatase 2B catalytic subunit alpha isoform-like isoform X1 [K04348; EC 3.1.3.16]
- 113109787: serine\/threonine-protein phosphatase 2B catalytic subunit gamma isoform-like isoform X1 [K04348; EC 3.1.3.16]
- 113113737: serine\/threonine-protein phosphatase 2B catalytic subunit alpha isoform-like isoform X1 [K04348; EC 3.1.3.16]
- myca (113042350): transcriptional regulator Myc [K04377]
- 113045698: transcriptional regulator Myc-B [K04377]
- 113045699: transcriptional regulator Myc-B-like isoform X1 [K04377]
- 113066038: transcriptional regulator Myc-1-like [K04377]
- 113078257: transcriptional regulator Myc-B-like [K04377]
- 113118297: transcriptional regulator Myc-B-like [K04377]
- axin2 (113047100): axin-2 [K04385]
- 113053305: axin-2-like [K04385]
- rac1b (113047578): ras-related C3 botulinum toxin substrate 1 [K04392]
- 113050659: ras-related C3 botulinum toxin substrate 1-like [K04392]
- 113053272: ras-related C3 botulinum toxin substrate 1-like [K04392]
- rac1a (113056320): ras-related C3 botulinum toxin substrate 1-like [K04392]
- 113111917: ras-related C3 botulinum toxin substrate 1-like [K04392]
- 113062779: mitogen-activated protein kinase kinase kinase 7-like isoform X1 [K04427; EC 2.7.11.25]
- 113121010: mitogen-activated protein kinase kinase kinase 7-like isoform X1 [K04427; EC 2.7.11.25]
- 113038415: mitogen-activated protein kinase 9-like isoform X1 [K04440; EC 2.7.11.24]
- 113038881: mitogen-activated protein kinase 10-like isoform X1 [K04440; EC 2.7.11.24]
- mapk8b (113056448): mitogen-activated protein kinase 8 isoform X1 [K04440; EC 2.7.11.24]
- mapk8a (113056870): mitogen-activated protein kinase 8B isoform X1 [K04440; EC 2.7.11.24]
- 113064006: mitogen-activated protein kinase 9-like isoform X1 [K04440; EC 2.7.11.24]
- mapk10 (113064388): mitogen-activated protein kinase 10 isoform X1 [K04440; EC 2.7.11.24]
- 113112062: mitogen-activated protein kinase 8-like isoform X1 [K04440; EC 2.7.11.24]
- 113112557: mitogen-activated protein kinase 8B isoform X1 [K04440; EC 2.7.11.24]
- 113057428: nuclear factor of activated T-cells, cytoplasmic 1 [K04446]
- 113120110: nuclear factor of activated T-cells, cytoplasmic 1 [K04446]
- 113063047: transcription factor AP-1 [K04448]
- 113069861: transcription factor AP-1 [K04448]
- june (113070627): transcription factor AP-1 [K04448]
- 113121148: transcription factor AP-1 [K04448]
- tp53 (113048774): cellular tumor antigen p53 isoform X1 [K04451]
- 113091288: cellular tumor antigen p53-like isoform X1 [K04451]
- 113098897: cellular tumor antigen p53-like [K04451]
- nlk1 (113046840): serine\/threonine-protein kinase NLK2-like [K04468; EC 2.7.11.24]
- 113053495: serine\/threonine-protein kinase NLK2-like [K04468; EC 2.7.11.24]
- 113058569: serine\/threonine-protein kinase NLK-like [K04468; EC 2.7.11.24]
- 113075408: serine\/threonine-protein kinase NLK-like [K04468; EC 2.7.11.24]
- 113114806: serine\/threonine-protein kinase NLK isoform X1 [K04468; EC 2.7.11.24]
- tcf7l2 (113111589): transcription factor 7-like 2 isoform X1 [K04491]
- 113044058: lymphoid enhancer-binding factor 1-like isoform X1 [K04492]
- 113044954: lymphoid enhancer-binding factor 1-like isoform X1 [K04492]
- 113044991: chromodomain-helicase-DNA-binding protein 8 isoform X1 [K04494; EC 5.6.2.-]
- 113119839: chromodomain-helicase-DNA-binding protein 8-like isoform X1 [K04494; EC 5.6.2.-]
- sox17 (113074275): transcription factor SOX17 (SOX group F) [K04495]
- ctbp2l (113055781): uncharacterized protein LOC113055781 isoform X1 [K04496; EC 1.1.1.428]
- 113060894: proline-rich protein 36-like isoform X1 [K04496; EC 1.1.1.428]
- 113060909: proline-rich protein 36-like isoform X1 [K04496; EC 1.1.1.428]
- 113069571: C-terminal-binding protein 1-like isoform X1 [K04496; EC 1.1.1.428]
- 113069583: C-terminal-binding protein 1 isoform X1 [K04496; EC 1.1.1.428]
- 113111443: uncharacterized protein LOC113111443 [K04496; EC 1.1.1.428]
- ctbp1 (113113591): C-terminal-binding protein 1-like isoform X1 [K04496; EC 1.1.1.428]
- 113113667: C-terminal-binding protein 1-like isoform X1 [K04496; EC 1.1.1.428]
- ctbp2a (113117689): proline-rich protein 36-like isoform X1 [K04496; EC 1.1.1.428]
- 113040027: transducin-like enhancer protein 4 isoform X1 [K04497]
- 113040029: transducin-like enhancer protein 1 isoform X1 [K04497]
- 113065002: transducin-like enhancer protein 4 isoform X1 [K04497]
- 113065003: transducin-like enhancer protein 1 isoform X1 [K04497]
- 113076047: transducin-like enhancer protein 3-A isoform X1 [K04497]
- 113079269: transducin-like enhancer protein 3-B isoform X1 [K04497]
- tle3b (113106002): transducin-like enhancer protein 3-B isoform X1 [K04497]
- tle3a (113118374): transducin-like enhancer protein 3-A isoform X1 [K04497]
- crebbpa (113039956): CREB-binding protein-like isoform X1 [K04498; EC 2.3.1.48]
- ep300b (113046821): histone acetyltransferase p300-like isoform X1 [K04498; EC 2.3.1.48]
- 113047153: histone acetyltransferase p300-like isoform X1 [K04498; EC 2.3.1.48]
- 113048313: CREB-binding protein-like isoform X1 [K04498; EC 2.3.1.48]
- 113054012: CREB-binding protein-like [K04498; EC 2.3.1.48]
- 113056052: histone acetyltransferase p300-like isoform X1 [K04498; EC 2.3.1.48]
- 113065060: CREB-binding protein-like isoform X1 [K04498; EC 2.3.1.48]
- 113067358: CREB-binding protein-like isoform X1 [K04498; EC 2.3.1.48]
- 113067596: CREB-binding protein-like [K04498; EC 2.3.1.48]
- 113067622: CREB-binding protein-like isoform X1 [K04498; EC 2.3.1.48]
- 113067627: CREB-binding protein-like [K04498; EC 2.3.1.48]
- 113096148: CREB-binding protein-like [K04498; EC 2.3.1.48]
- ep300a (113111711): histone acetyltransferase p300-like isoform X1 [K04498; EC 2.3.1.48]
- 113050417: ruvB-like 1 [K04499; EC 5.6.2.4]
- 113095121: ruvB-like 1 [K04499; EC 5.6.2.4]
- 113054765: mothers against decapentaplegic homolog 4 [K04501]
- 113059136: mothers against decapentaplegic homolog 4 [K04501]
- smad10a (113068262): mothers against decapentaplegic homolog 4 [K04501]
- smad4b (113073748): mothers against decapentaplegic homolog 4 [K04501]
- 113097398: mothers against decapentaplegic homolog 4 [K04501]
- 113110084: mothers against decapentaplegic homolog 4 [K04501]
- 113110142: mothers against decapentaplegic homolog 4 [K04501]
- 113116616: mothers against decapentaplegic homolog 4 [K04501]
- 113119205: mothers against decapentaplegic homolog 4 [K04501]
- 113051788: G1/S-specific cyclin-D1 [K04503]
- ccnd1 (113106505): G1/S-specific cyclin-D1 [K04503]
- 113040339: peroxisome proliferator-activated receptor delta-like [K04504]
- 113061472: E3 ubiquitin-protein ligase Siah1 isoform X1 [K04506; EC 2.3.2.27]
- siah1 (113118342): E3 ubiquitin-protein ligase Siah1-like isoform X1 [K04506; EC 2.3.2.27]
- 113119143: calcyclin-binding protein-like [K04507]
- tbl1xr1b (113038388): F-box-like\/WD repeat-containing protein TBL1XR1 [K04508]
- 113046014: F-box-like\/WD repeat-containing protein TBL1XR1 [K04508]
- 113055009: F-box-like\/WD repeat-containing protein TBL1XR1 [K04508]
- tbl1x (113108192): F-box-like\/WD repeat-containing protein TBL1X [K04508]
- 113111008: F-box-like\/WD repeat-containing protein TBL1XR1 [K04508]
- 113105570: vang-like protein 1 isoform X1 [K04510]
- 113109334: vang-like protein 1 [K04510]
- 113055258: prickle-like protein 2 [K04511]
- 113084029: LOW QUALITY PROTEIN: prickle-like protein 1 [K04511]
- daam2 (113060449): disheveled-associated activator of morphogenesis 2-like isoform X1 [K04512]
- 113063325: disheveled-associated activator of morphogenesis 1-like isoform X1 [K04512]
- daam1a (113070474): disheveled-associated activator of morphogenesis 1-like isoform X1 [K04512]
- 113120993: disheveled-associated activator of morphogenesis 1-like isoform X1 [K04512]
- rhoac (113040931): rho-related GTP-binding protein RhoA-C [K04513]
- 113050288: rho-related GTP-binding protein RhoA-D-like [K04513]
- 113072081: rho-related GTP-binding protein RhoA-D [K04513]
- 113076614: transforming protein RhoA-like [K04513]
- 113083306: transforming protein RhoA-like [K04513]
- 113093569: rho-related GTP-binding protein RhoA-A isoform X1 [K04513]
- 113093934: rho-related GTP-binding protein RhoA-B-like [K04513]
- 113094044: rho-related GTP-binding protein RhoA-C-like [K04513]
- 113097730: transforming protein RhoA-like [K04513]
- 113105125: rho-related GTP-binding protein RhoA-D-like [K04513]
- 113107137: rho-related GTP-binding protein RhoA-A-like [K04513]
- 113107264: rho-related GTP-binding protein RhoA-B isoform X1 [K04513]
- 113107545: rho-related GTP-binding protein RhoA-D-like [K04513]
- 113107577: rho-related GTP-binding protein RhoA-B isoform X1 [K04513]
- 113038291: calcium\/calmodulin-dependent protein kinase type II subunit alpha-like isoform X1 [K04515; EC 2.7.11.17]
- camk2d2 (113044308): calcium\/calmodulin-dependent protein kinase type II delta 2 chain-like isoform X1 [K04515; EC 2.7.11.17]
- 113048876: calcium\/calmodulin-dependent protein kinase type II subunit beta-like isoform X1 [K04515; EC 2.7.11.17]
- 113048934: calcium\/calmodulin-dependent protein kinase type II subunit beta-like isoform X1 [K04515; EC 2.7.11.17]
- 113051302: calcium\/calmodulin-dependent protein kinase type II delta 1 chain isoform X1 [K04515; EC 2.7.11.17]
- 113054639: calcium\/calmodulin-dependent protein kinase type II subunit beta-like isoform X1 [K04515; EC 2.7.11.17]
- 113054696: calcium\/calmodulin-dependent protein kinase type II subunit delta-like isoform X1 [K04515; EC 2.7.11.17]
- 113056007: calcium\/calmodulin-dependent protein kinase type II subunit gamma-like isoform X1 [K04515; EC 2.7.11.17]
- camk2g2 (113057304): calcium\/calmodulin-dependent protein kinase type II subunit gamma-like isoform X1 [K04515; EC 2.7.11.17]
- 113063851: calcium\/calmodulin-dependent protein kinase type II subunit alpha isoform X1 [K04515; EC 2.7.11.17]
- 113068998: calcium\/calmodulin-dependent protein kinase type II subunit gamma-like isoform X1 [K04515; EC 2.7.11.17]
- 113074893: calcium\/calmodulin-dependent protein kinase type II subunit gamma-like isoform X1 [K04515; EC 2.7.11.17]
- 113075261: calcium\/calmodulin-dependent protein kinase type II subunit beta-like isoform X1 [K04515; EC 2.7.11.17]
- 113098767: calcium\/calmodulin-dependent protein kinase type II subunit gamma-like isoform X1 [K04515; EC 2.7.11.17]
- 113105940: calcium\/calmodulin-dependent protein kinase type II delta 2 chain isoform X1 [K04515; EC 2.7.11.17]
- camk2d1 (113106329): calcium\/calmodulin-dependent protein kinase type II delta 1 chain-like isoform X1 [K04515; EC 2.7.11.17]
- 113110225: calcium\/calmodulin-dependent protein kinase type II subunit beta-like isoform X1 [K04515; EC 2.7.11.17]
- camk2b2 (113110343): calcium\/calmodulin-dependent protein kinase type II subunit beta isoform X1 [K04515; EC 2.7.11.17]
- 113112165: calcium\/calmodulin-dependent protein kinase type II subunit gamma-like [K04515; EC 2.7.11.17]
- 113112733: calcium\/calmodulin-dependent protein kinase type II subunit gamma isoform X1 [K04515; EC 2.7.11.17]
- celsr1b (113043311): cadherin EGF LAG seven-pass G-type receptor 1-like [K04600]
- celsr1a (113057894): cadherin EGF LAG seven-pass G-type receptor 1-like isoform X1 [K04600]
- 113066893: cadherin EGF LAG seven-pass G-type receptor 1-like [K04600]
- 113098820: cadherin EGF LAG seven-pass G-type receptor 1-like [K04600]
- 113098990: cadherin EGF LAG seven-pass G-type receptor 1-like [K04600]
- celsr2 (113074900): cadherin EGF LAG seven-pass G-type receptor 2 isoform X1 [K04601]
- 113093957: cadherin EGF LAG seven-pass G-type receptor 3-like isoform X1 [K04602]
- celsr3 (113107950): LOW QUALITY PROTEIN: cadherin EGF LAG seven-pass G-type receptor 3-like [K04602]
- 113050560: inactive tyrosine-protein kinase transmembrane receptor ROR1-like [K05122; EC 2.7.10.1]
- ror1 (113100121): inactive tyrosine-protein kinase transmembrane receptor ROR1 [K05122; EC 2.7.10.1]
- 113053999: tyrosine-protein kinase transmembrane receptor ROR2-like isoform X1 [K05123; EC 2.7.10.1]
- 113076043: tyrosine-protein kinase transmembrane receptor ROR2-like [K05123; EC 2.7.10.1]
- 113050626: tyrosine-protein kinase RYK-like isoform X1 [K05128; EC 2.7.10.1]
- ryk (113098941): tyrosine-protein kinase RYK-like isoform X1 [K05128; EC 2.7.10.1]
- 113068500: 1-phosphatidylinositol 4,5-bisphosphate phosphodiesterase beta-1-like isoform X1 [K05858; EC 3.1.4.11]
- 113068501: 1-phosphatidylinositol 4,5-bisphosphate phosphodiesterase beta-4-like isoform X1 [K05858; EC 3.1.4.11]
- 113068549: 1-phosphatidylinositol 4,5-bisphosphate phosphodiesterase beta-4-like isoform X1 [K05858; EC 3.1.4.11]
- 113068550: 1-phosphatidylinositol 4,5-bisphosphate phosphodiesterase beta-1-like isoform X1 [K05858; EC 3.1.4.11]
- 113079052: 1-phosphatidylinositol 4,5-bisphosphate phosphodiesterase beta-2-like [K05858; EC 3.1.4.11]
- 113083303: 1-phosphatidylinositol 4,5-bisphosphate phosphodiesterase beta-2-like [K05858; EC 3.1.4.11]
- 113087941: 1-phosphatidylinositol 4,5-bisphosphate phosphodiesterase beta-1-like isoform X1 [K05858; EC 3.1.4.11]
- 113094095: 1-phosphatidylinositol 4,5-bisphosphate phosphodiesterase beta-4-like isoform X1 [K05858; EC 3.1.4.11]
- plcb3 (113106612): 1-phosphatidylinositol 4,5-bisphosphate phosphodiesterase beta-3 isoform X1 [K05858; EC 3.1.4.11]
- 113117759: 1-phosphatidylinositol 4,5-bisphosphate phosphodiesterase beta-1-like [K05858; EC 3.1.4.11]
- 113043992: serine/threonine-protein phosphatase 2B regulatory subunit [K06268]
- 113044093: serine/threonine-protein phosphatase 2B regulatory subunit [K06268]
- 113048743: serine/threonine-protein phosphatase 2B regulatory subunit [K06268]
- 113057414: serine/threonine-protein phosphatase 2B regulatory subunit [K06268]
- ppp3r1a (113113102): serine/threonine-protein phosphatase 2B regulatory subunit [K06268]
- 113042869: Ras-related C3 botulinum toxin substrate 2 [K07860]
- 113047007: Ras-related C3 botulinum toxin substrate 2 [K07860]
- 113042680: Ras-related C3 botulinum toxin substrate 3 [K07861]
- rac3b (113056438): Ras-related C3 botulinum toxin substrate 3 [K07861]
- 113098972: Ras-related C3 botulinum toxin substrate 3 [K07861]
- 113102919: Ras-related C3 botulinum toxin substrate 3 [K07861]
- 113112072: Ras-related C3 botulinum toxin substrate 3 [K07861]
- 113057955: glypican-6-like [K08110]
- 113114150: glypican-6-like [K08110]
- 113078526: casein kinase I isoform X1 [K08957; EC 2.7.11.1]
- 113114136: casein kinase I isoform X1 [K08957; EC 2.7.11.1]
- 113056037: casein kinase I-like [K08960; EC 2.7.11.1]
- csnk1e (113111731): casein kinase I-like [K08960; EC 2.7.11.1]
- 113041650: G1/S-specific cyclin-D2 [K10151]
- 113043081: G1/S-specific cyclin-D2 [K10151]
- 113043120: G1/S-specific cyclin-D2 [K10151]
- 113047643: G1/S-specific cyclin-D2 [K10151]
- 113048536: G1/S-specific cyclin-D2 [K10151]
- 113059945: G1/S-specific cyclin-D2 [K10151]
- 113066870: G1/S-specific cyclin-D2 [K10151]
- 113039356: G1/S-specific cyclin-D3 [K10152]
- 113039357: G1/S-specific cyclin-D3 [K10152]
- 113056109: BMP and activin membrane-bound inhibitor homolog isoform X1 [K10162]
- 113056620: NAD-dependent protein deacetylase sirtuin-1-like [K11411; EC 2.3.1.286]
- 113080433: NAD-dependent protein deacetylase sirtuin-1-like [K11411; EC 2.3.1.286]
- 113112328: NAD-dependent protein deacetylase sirtuin-1-like [K11411; EC 2.3.1.286]
- rnf43 (113068053): E3 ubiquitin-protein ligase RNF43-like isoform X1 [K15694; EC 2.3.2.27]
- 113069924: E3 ubiquitin-protein ligase RNF43-like [K15694; EC 2.3.2.27]
- 113087072: E3 ubiquitin-protein ligase RNF43-like [K15694; EC 2.3.2.27]
- 113048756: E3 ubiquitin-protein ligase znrf3-like [K16273; EC 2.3.2.27]
- znrf3 (113071454): E3 ubiquitin-protein ligase znrf3 [K16273; EC 2.3.2.27]
- 113041273: nuclear factor of activated T-cells, cytoplasmic 2-like isoform X1 [K17332]
- 113050155: nuclear factor of activated T-cells, cytoplasmic 2-like isoform X1 [K17332]
- 113065408: nuclear factor of activated T-cells, cytoplasmic 2-like isoform X1 [K17332]
- 113065879: nuclear factor of activated T-cells, cytoplasmic 2-like isoform X1 [K17332]
- 113104667: nuclear factor of activated T-cells, cytoplasmic 2-like [K17332]
- 113043635: nuclear factor of activated T-cells, cytoplasmic 3 [K17333]
- 113051488: nuclear factor of activated T-cells, cytoplasmic 3 [K17333]
- 113067263: nuclear factor of activated T-cells, cytoplasmic 3 [K17333]
- 113106033: nuclear factor of activated T-cells, cytoplasmic 3 [K17333]
- nfatc4 (113045016): nuclear factor of activated T-cells, cytoplasmic 4 [K17334]
- 113119644: nuclear factor of activated T-cells, cytoplasmic 4-like [K17334]
- 113056916: rho-associated protein kinase 2-like isoform X1 [K17388; EC 2.7.11.39]
- 113062980: rho-associated protein kinase 2-like isoform X1 [K17388; EC 2.7.11.39]
- 113112582: rho-associated protein kinase 2-like isoform X1 [K17388; EC 2.7.11.39]
- rock2b (113120805): LOW QUALITY PROTEIN: rho-associated protein kinase 2-like [K17388; EC 2.7.11.39]
- invs (113059849): inversin [K19626]
- 113044532: protein kinase C beta type-like isoform X1 [K19662; EC 2.7.11.13]
- 113044866: protein kinase C beta type-like isoform X1 [K19662; EC 2.7.11.13]
- 113047295: protein kinase C beta type isoform X1 [K19662; EC 2.7.11.13]
- 113070457: protein kinase C beta type-like isoform X1 [K19662; EC 2.7.11.13]
- 113079629: protein kinase C beta type-like [K19662; EC 2.7.11.13]
- 113093357: protein kinase C beta type-like isoform X1 [K19662; EC 2.7.11.13]
- 113059935: protein kinase C alpha type-like isoform X1 [K19663; EC 2.7.11.13]
- prkcg (113116357): protein kinase C gamma type-like [K19663; EC 2.7.11.13]
- notum1a (113047554): palmitoleoyl-protein carboxylesterase notum1a [K19882; EC 3.1.1.98]
- 113052927: palmitoleoyl-protein carboxylesterase notum1a-like [K19882; EC 3.1.1.98]
- notum2 (113092802): carboxylesterase notum2 [K19882; EC 3.1.1.98]
- notum1b (113111279): palmitoleoyl-protein carboxylesterase notum1a-like isoform X1 [K19882; EC 3.1.1.98]
- ankrd6b (113073098): ankyrin repeat domain-containing protein 6-like isoform X1 [K21435]
- ankrd6a (113099655): ankyrin repeat domain-containing protein 6-like [K21435]
- rspo3 (113115936): R-spondin-3 [K23098]
- cby1 (113112222): protein chibby 1 [K23402]
- 113052344: mothers against decapentaplegic homolog 3 [K23605]
- 113061447: mothers against decapentaplegic homolog 3 [K23605]
- 113097371: mothers against decapentaplegic homolog 3 [K23605]
- smad3a (113106009): mothers against decapentaplegic homolog 3 [K23605]
- smad3b (113118366): mothers against decapentaplegic homolog 3 [K23605]
- 113052876: secreted frizzled-related protein 3 [K25481]
- frzb (113108314): secreted frizzled-related protein 3 [K25481]
- 113050271: protein APCDD1-like [K25812]
- apcdd1l (113105103): protein APCDD1-like [K25812]
- 113112110: protein APCDD1-like [K25812]
- 113054736: cell division cycle and apoptosis regulator protein 1-like [K25816]
- 113102525: cell cycle and apoptosis regulator protein 2-like [K25816]
- 113055866: leucine zipper putative tumor suppressor 2 homolog [K26471]
